EMBL GEMs Xanthomonas gardneri ICMP7383: Nucleotide Salvage Pathway
Organism: Xanthomonas gardneri ICMP7383
77 reactions and 55 genes.
The model file names no subsystems; reactions are grouped by the subsystem or pathway that their identifiers have in BiGG, VMH, KEGG or MetaCyc, so a group may be only a fragment of its pathway.

1. Adenylate kinase (ADK1), EC 2.7.4.3
   AMP + ATP ⇌ 2 ADP  (cytosol)
   Genes: XJ27_RS21140

2. Adentylate kinase (GTP) (ADK3), EC 2.7.4.4
   AMP + GTP ⇌ ADP + GDP  (cytosol)
   Genes: XJ27_RS21140

3. Adenylate cyclase (ADNCYC), EC 4.6.1.1
   ATP → CAMP + Diphosphate  (cytosol)
   Genes: WP_074056312.1

4. 3',5'-cyclic-nucleotide phosphodiesterase (PDE1), EC 3.1.4.53
   CAMP + H2O → AMP + H+  (cytosol)
   Genes: XJ27_RS00440

5. ADPribose diphosphatase (ADPRDP), EC 3.6.1.13
   ADPribose + H2O → AMP + 2 H+ + Alpha-D-Ribose 5-phosphate  (cytosol)
   Genes: nudE or WP_074056268.1

6. Adenine phosphoribosyltransferase (ADPT), EC 2.4.2.8
   Adenine + 5-Phospho-alpha-D-ribose 1-diphosphate → AMP + Diphosphate  (cytosol)
   Genes: XJ27_RS06115

7. Ap4A synthetase (AP4AS), EC 2.7.7
   2 ATP + H+ → P1,P4-Bis(5'-adenosyl) tetraphosphate + Diphosphate  (cytosol)
   Genes: lysS

8. Ap4A hydrolase (AP4AH), EC 3.6.1.41
   P1,P4-Bis(5'-adenosyl) tetraphosphate + H2O → 2 ADP + 2 H+  (cytosol)
   Genes: XJ27_RS11565

9. ATP amine hydrolysis (spontaneous) (ATPHs), EC 3.5.4.18
   ATP + H+ + H2O → ITP + Ammonium  (cytosol)
   Genes: none (spontaneous)

10. Adentylate kinase (ITP) (ADK4)
   AMP + ITP ⇌ ADP + IDP  (cytosol)
   Genes: XJ27_RS21140

11. Nucleoside-triphosphatase (ITP) (NTP10), EC 3.6.1.5
   H2O + ITP → H+ + IDP + Phosphate  (cytosol)
   Genes: WP_074058236.1

12. Nucleoside triphosphate pyrophosphorylase (itp) (NTPP9), EC 3.6.1.8
   H2O + ITP → H+ + IMP + Diphosphate  (cytosol)
   Genes: rdgB

13. 5'-nucleotidase (IMP) (NTD11), EC 3.1.3.5
   H2O + IMP → Inosine + Phosphate  (cytosol)
   Genes: surE or WP_074056888.1

14. Inosine hydrolase (INSH), EC 3.2.2.8
   H2O + Inosine → Hypoxanthine + D-Ribose  (cytosol)
   Genes: XJ27_RS18080

15. Hypoxanthine dehydrogenase (HXAND), EC 1.17.1.4
   H2O + Hypoxanthine + Nicotinamide adenine dinucleotide → H+ + Nicotinamide adenine dinucleotide - reduced + Xanthine  (cytosol)
   Genes: XJ27_RS09690 or WP_074057690.1

16. Xanthine dehydrogenase (XAND), EC 1.17.1.4
   H2O + Nicotinamide adenine dinucleotide + Xanthine → H+ + Nicotinamide adenine dinucleotide - reduced + Urate  (cytosol)
   Genes: XJ27_RS09690 or WP_074057690.1 or XJ27_RS18095

17. Hypoxanthine phosphoribosyltransferase (Hypoxanthine) (HXPRT), EC 2.4.2.8
   Hypoxanthine + 5-Phospho-alpha-D-ribose 1-diphosphate → IMP + Diphosphate  (cytosol)
   Genes: XJ27_RS08795

18. Purine-nucleoside phosphorylase (Deoxyinosine) (PUNP6), EC 2.4.2.4
   Deoxyinosine + Phosphate ⇌ 2-Deoxy-D-ribose 1-phosphate + Hypoxanthine  (cytosol)

19. Deoxyuridine phosphorylase (DURIPP), EC 2.4.2.4
   Deoxyuridine + Phosphate ⇌ 2-Deoxy-D-ribose 1-phosphate + Uracil  (cytosol)

20. Uracil phosphoribosyltransferase (UPPRT), EC 2.4.2.9
   5-Phospho-alpha-D-ribose 1-diphosphate + Uracil → Diphosphate + UMP  (cytosol)
   Genes: upp

21. 5'-nucleotidase (UMP) (NTD2), EC 3.1.3.5
   H2O + UMP → Phosphate + Uridine  (cytosol)
   Genes: XJ27_RS14365 or surE or WP_074056888.1

22. UMP kinase (UMPK), EC 2.7.4.4
   ATP + UMP ⇌ ADP + UDP  (cytosol)
   Genes: pyrH or cmk

23. Cytosine deaminase (CSND), EC 3.5.4.1
   Cytosine + H+ + H2O → Ammonium + Uracil  (cytosol)
   Genes: tadA or WP_074058909.1

24. Cytidylate kinase (CMP) (CYTK1), EC 2.7.4.25
   ATP + CMP ⇌ ADP + CDP  (cytosol)
   Genes: pyrH or cmk

25. Nucleoside-diphosphate kinase (ATP:CDP) (NDPK3), EC 2.7.4.6
   ATP + CDP ⇌ ADP + CTP  (cytosol)
   Genes: ndk

26. Nucleoside-triphosphatase (CTP) (NTP5), EC 3.6.1.5
   CTP + H2O → CDP + H+ + Phosphate  (cytosol)
   Genes: WP_074058236.1

27. Ribonucleoside-diphosphate reductase (CDP) (RNDR3), EC 1.17.4.1
   CDP + Reduced thioredoxin → DCDP + H2O + Oxidized thioredoxin  (cytosol)
   Genes: trxA or trxC or (XJ27_RS14800 and XJ27_RS14810)

28. Cytidylate kinase (dCMP) (CYTK2), EC 2.7.4.25
   ATP + DCMP ⇌ ADP + DCDP  (cytosol)
   Genes: pyrH or cmk

29. Nucleoside-diphosphate kinase (ATP:dCDP) (NDPK7), EC 2.7.4.6
   ATP + DCDP ⇌ ADP + DCTP  (cytosol)
   Genes: ndk

30. DCTP deaminase (DCTPD), EC 3.5.4.13
   DCTP + H+ + H2O → DUTP + Ammonium  (cytosol)
   Genes: dcd

31. DUTP diphosphatase (DUTPDP), EC 3.6.1.23
   DUTP + H2O → DUMP + H+ + Diphosphate  (cytosol)
   Genes: dut

32. 5'-nucleotidase (dUMP) (NTD1), EC 3.1.3.89
   DUMP + H2O → Deoxyuridine + Phosphate  (cytosol)
   Genes: XJ27_RS14365 or surE or WP_074056888.1

33. Deoxyuridine kinase (ATP:Deoxyuridine) (DURIK1), EC 2.7.1.21
   ATP + Deoxyuridine → ADP + DUMP + H+  (cytosol)
   Genes: XJ27_RS15700

34. Thymidylate synthase (TMDS), EC 2.1.1.45
   DUMP + 5,10-Methylenetetrahydrofolate → 7,8-Dihydrofolate + DTMP  (cytosol)
   Genes: XJ27_RS11605 or XJ27_RS08625

35. DTMP kinase (DTMPK), EC 2.7.4.9
   ATP + DTMP ⇌ ADP + DTDP  (cytosol)
   Genes: tmk

36. Nucleoside-diphosphate kinase (ATP:dTDP) (NDPK4), EC 2.7.4.6
   ATP + DTDP ⇌ ADP + DTTP  (cytosol)
   Genes: ndk

37. Nucleoside triphosphate pyrophosphorylase (dttp) (NTPP7), EC 3.6.1.19
   DTTP + H2O → DTMP + H+ + Diphosphate  (cytosol)
   Genes: mazG

38. 5'-nucleotidase (dTMP) (NTD5), EC 3.1.3.89
   DTMP + H2O → Phosphate + Thymidine  (cytosol)
   Genes: XJ27_RS14365 or surE or WP_074056888.1

39. Thymidine kinase (ATP:thymidine) (TMDK1), EC 2.7.1.21
   ATP + Thymidine → ADP + DTMP + H+  (cytosol)
   Genes: XJ27_RS15700

40. Uridylate kinase (dUMP) (URIDK2r), EC 2.7.4.9
   ATP + DUMP ⇌ ADP + DUDP  (cytosol)
   Genes: pyrH

41. Nucleoside-diphosphate kinase (ATP:dUDP) (NDPK6), EC 2.7.4.6
   ATP + DUDP ⇌ ADP + DUTP  (cytosol)
   Genes: ndk

42. Nucleoside triphosphate pyrophosphorylase (dctp) (NTPP3), EC 3.6.1.65
   DCTP + H2O → DCMP + H+ + Diphosphate  (cytosol)
   Genes: XJ27_RS11905 or mazG

43. 5'-nucleotidase (dCMP) (NTD3), EC 3.1.3.89
   DCMP + H2O → Deoxycytidine + Phosphate  (cytosol)
   Genes: surE or WP_074056888.1

44. Nucleoside triphosphate pyrophosphorylase (ctp) (NTPP4), EC 3.6.1.8
   CTP + H2O → CMP + H+ + Diphosphate  (cytosol)
   Genes: XJ27_RS11905 or mazG

45. Diguanylate cyclase (DGUNC)
   2 GTP → 2 Diphosphate + Cyclic diguanosine monophosphate  (cytosol)
   Genes: XJ27_RS20430 or XJ27_RS11950 or XJ27_RS11945 or XJ27_RS08740 or WP_074057054.1 or XJ27_RS06460 or WP_074057513.1 or XJ27_RS03250 or XJ27_RS03245 or XJ27_RS00855 or XJ27_RS21005 or XJ27_RS17750 or XJ27_RS03240 or XJ27_RS20045

46. GTP amine hydrolysis (spontaneous) (GTPHs)
   GTP + H+ + H2O → Ammonium + XTP  (cytosol)
   Genes: none (spontaneous)

47. Nucleoside triphosphate pyrophosphorylase (xtp) (NTPP11), EC 3.6.1.66
   H2O + XTP → H+ + Diphosphate + Xanthosine 5'-phosphate  (cytosol)
   Genes: rdgB

48. 5'-nucleotidase (XMP) (NTD10), EC 3.1.3.5
   H2O + Xanthosine 5'-phosphate → Phosphate + Xanthosine  (cytosol)
   Genes: surE or WP_074056888.1

49. Guanine phosphoribosyltransferase (GUAPRT), EC 2.4.2.8
   Guanine + 5-Phospho-alpha-D-ribose 1-diphosphate → GMP + Diphosphate  (cytosol)
   Genes: XJ27_RS08795 or XJ27_RS06115

50. Guanylate kinase (GMP:ATP) (GK1), EC 2.7.4.8
   ATP + GMP ⇌ ADP + GDP  (cytosol)
   Genes: gmk

51. 5'-nucleotidase (GMP) (NTD9), EC 3.1.3.5
   GMP + H2O → Guanosine + Phosphate  (cytosol)
   Genes: surE

52. Guanosine kinase (GSNK), EC 2.7.1.73
   ATP + Guanosine → ADP + GMP + H+  (cytosol)

53. Linear diguanylate phosphodiesterase (LDGUNPD)
   H2O + 5-Phosphoguanylyl(3->5)guanosine → 2 GMP + H+  (cytosol)

54. Nucleoside-diphosphate kinase (ATP:GDP) (NDPK1), EC 2.7.4.6
   ATP + GDP ⇌ ADP + GTP  (cytosol)
   Genes: ndk

55. Nucleoside-diphosphate kinase (ATP:UDP) (NDPK2), EC 2.7.4.6
   ATP + UDP ⇌ ADP + UTP  (cytosol)
   Genes: ndk

56. Nucleoside triphosphate pyrophosphorylase (utp) (NTPP8), EC 3.6.1.8
   H2O + UTP → H+ + Diphosphate + UMP  (cytosol)
   Genes: mazG

57. Nicotinate-nucleotide adenylyltransferase (NNATr), EC 2.7.7.18
   ATP + H+ + Nicotinate D-ribonucleotide ⇌ Deamino-NAD+ + Diphosphate  (cytosol)
   Genes: WP_074057090.1 or XJ27_RS20370

58. 5'-nucleotidase (CMP) (NTD4), EC 3.1.3.91
   CMP + H2O → Cytidine + Phosphate  (cytosol)
   Genes: surE or WP_074056888.1

59. 5'-nucleotidase (AMP) (NTD7), EC 3.1.3.5
   AMP + H2O → Adenosine + Phosphate  (cytosol)
   Genes: surE or WP_074056888.1

60. Adenosine kinase (ADNK1), EC 2.7.1.74
   Adenosine + ATP → ADP + AMP + H+  (cytosol)
   Genes: XJ27_RS21140 or XJ27_RS20285

61. Nucleoside-triphosphatase (GTP) (NTP3), EC 3.6.5.6
   GTP + H2O → GDP + H+ + Phosphate  (cytosol)
   Genes: WP_074058236.1

62. Nucleoside triphosphate pyrophosphorylase (gtp) (NTPP2), EC 3.6.1.8
   GTP + H2O → GMP + H+ + Diphosphate  (cytosol)
   Genes: XJ27_RS11905 or mazG

63. Nucleoside triphosphate pyrophosphorylase (atp) (NTPP6), EC 3.6.1.8
   ATP + H2O → AMP + H+ + Diphosphate  (cytosol)
   Genes: mazG

64. Ribonucleoside-diphosphate reductase (ADP) (RNDR1), EC 1.17.4.1
   ADP + Reduced thioredoxin → DADP + H2O + Oxidized thioredoxin  (cytosol)
   Genes: trxA or trxC or (XJ27_RS14800 and XJ27_RS14810)

65. Deoxyadenylate kinase (DADK), EC 2.7.4.3
   ATP + DAMP ⇌ ADP + DADP  (cytosol)
   Genes: XJ27_RS21140 or XJ27_RS20585

66. Nucleoside-diphosphate kinase (ATP:dADP) (NDPK8), EC 2.7.4.6
   ATP + DADP ⇌ ADP + DATP  (cytosol)
   Genes: ndk

67. DATP amine hydrolysis (spontaneous) (DATPHs)
   DATP + H+ + H2O → DITP + Ammonium  (cytosol)
   Genes: none (spontaneous)

68. Nucleoside triphosphate pyrophosphorylase (ditp) (NTPP10), EC 3.6.1.66
   DITP + H2O → DIMP + H+ + Diphosphate  (cytosol)
   Genes: rdgB

69. 5'-nucleotidase (dIMP) (NTD12)
   DIMP + H2O → Deoxyinosine + Phosphate  (cytosol)
   Genes: surE

70. Nucleoside triphosphate pyrophosphorylase (datp) (NTPP5), EC 3.6.1.19
   DATP + H2O → DAMP + H+ + Diphosphate  (cytosol)
   Genes: mazG

71. 5'-nucleotidase (dAMP) (NTD6), EC 3.1.3.89
   DAMP + H2O → Deoxyadenosine + Phosphate  (cytosol)
   Genes: surE or WP_074056888.1

72. Ribonucleoside-diphosphate reductase (GDP) (RNDR2), EC 1.17.4.1
   GDP + Reduced thioredoxin → DGDP + H2O + Oxidized thioredoxin  (cytosol)
   Genes: trxA or trxC or (XJ27_RS14800 and XJ27_RS14810)

73. Deoxyguanylate kinase (dGMP:ATP) (DGK1), EC 2.7.4.8
   ATP + DGMP ⇌ ADP + DGDP  (cytosol)
   Genes: gmk

74. Nucleoside-diphosphate kinase (ATP:dGDP) (NDPK5), EC 2.7.4.6
   ATP + DGDP ⇌ ADP + DGTP  (cytosol)
   Genes: ndk

75. Nucleoside triphosphate pyrophosphorylase (dgtp) (NTPP1), EC 3.6.1.19
   DGTP + H2O → DGMP + H+ + Diphosphate  (cytosol)
   Genes: XJ27_RS11905 or mazG

76. 5'-nucleotidase (dGMP) (NTD8), EC 3.1.3.89
   DGMP + H2O → Deoxyguanosine + Phosphate  (cytosol)
   Genes: surE or WP_074056888.1

77. Ribonucleoside-diphosphate reductase (UDP) (RNDR4), EC 1.17.4.1
   Reduced thioredoxin + UDP → DUDP + H2O + Oxidized thioredoxin  (cytosol)
   Genes: trxA or trxC or (XJ27_RS14800 and XJ27_RS14810)